Organism: Halobacteriovorax marinus SJ, genome GCF_000210915.2 (Bdellovibrionota); 4 of 37 orthologous groups of one pathway present.

- MltE, Lytic murein transglycosylase or regulatory protein (may contain LysM/invasin domain), includes type III secretion system proteins IagB/IpgF/YsaH (COG0741): BMS_RS06440 (WP_014243998.1, 348 aa), BMS_RS15275 (WP_014245726.1, 668 aa), BMS_RS16930 (WP_083885971.1, 324 aa), BMS_RS17170 (WP_014245511.1, 501 aa), BMS_RS17265 (WP_014245916.1, 686 aa)
- SctL, Flagellar biosynthesis/Type III secretion system stator protein FliH/YscL/OrgB/HrpE, SctL family (COG1317): BMS_RS13960 (WP_014245471.1, 293 aa)
- SctN, Flagellar biosynthesis/Type III secretion system ATPase FliI/YscN/InvC/EscN, SctN family (COG1157): BMS_RS13955 (WP_014245470.1, 457 aa)
- YopM, Type III secretion system effector YopM, contains leucine-rich repeats (COG4886): BMS_RS07330 (WP_014244175.1, 191 aa), BMS_RS08235 (WP_014244349.1, 947 aa)
Not found in this genome: FlgN (COG3418), LcrH (COG6021), LcrQ (COG6030), SctA (COG6009), SctB (COG6010), SctD (COG6011), SctE (COG5613), SctF (COG6012), SctG (COG3126), SctI (COG6013), SctJ (COG4669), SctK (COG6014), SctO (COG6015), SctP (COG6016), SctQ (COG1886), SctR (COG4790), SctS (COG4794), SctT (COG4791), SctU (COG4792), SctV (COG4789), SctW (COG6017), SycN (COG6023), TyeA (COG6024), YlqH (COG2257), YopE (COG6025), YopH (COG5599), YopP (COG6026), YopR (COG6028), YopT (COG6029), YscB (COG6020), YscE (COG6019), YscG (COG6018), YscX (COG6022)

Pathway or system: Type III secretion system.
